Organism: Kockovaella imperatae. Proteins placed by automatic annotation (unreviewed entries).

Sub-pathway: L-leucine from 3-methyl-2-oxobutanoate
Step 2 of 4: 3-isopropylmalate dehydratase (EC 4.2.1.33). Genes: BD324DRAFT_626871 (A0A1Y1UF53)
  (2R,3S)-3-isopropylmalate = (2S)-2-isopropylmalate [RHEA:32287]
Step 3 of 4: 3-isopropylmalate dehydrogenase (EC 1.1.1.85). Genes: BD324DRAFT_56477 (A0A1Y1UTF7)
  (2R,3S)-3-isopropylmalate + NAD(+) = 4-methyl-2-oxopentanoate + CO2 + NADH [RHEA:32271]

Pathway: L-leucine biosynthesis (amino-acid biosynthesis) in Kockovaella imperatae.
